One subsystem of AGORA2 Klebsiella aerogenes G7, a genome-scale metabolic model of Klebsiella aerogenes G7, version 2.01: 7 reactions and 10 genes.
Reactions are grouped by the subsystem they have in other AGORA2 strains.

reaction | equation | compartment | EC | gene rule | PMID
8-amino-7-oxononanoate synthase | L-alanine + H+ + Pimeloyl-CoA <-> 8-Amino-7-oxononanoate + CO2 + CoA | cytoplasm | 2.3.1.47 | Klebsiella_aerogenes_G7__.RAST.CDS.2515 | -
adenosylmethionine-8-amino-7-oxononanoate transaminase | 8-Amino-7-oxononanoate + S-Adenosyl-L-methionine <-> S-Adenosyl-4-methylthio-2-oxobutanoate + 7,8-Diaminononanoate | cytoplasm | 2.6.1.62 | Klebsiella_aerogenes_G7__.RAST.CDS.4713 or Klebsiella_aerogenes_G7__.RAST.CDS.2517 | -
dethiobiotin synthase | ATP + CO2 + 7,8-Diaminononanoate -> ADP + Dethiobiotin + 3 H+ + phosphate | cytoplasm | 6.3.3.3 | Klebsiella_aerogenes_G7__.RAST.CDS.2513 or Klebsiella_aerogenes_G7__.RAST.CDS.1644 | -
Biotin synthase | S-Adenosyl-L-methionine + Dethiobiotin + Sulfur -> Biotin + 5-Deoxyadenosine + H+ + L-methionine | cytoplasm | 2.8.1.6 | Klebsiella_aerogenes_G7__.RAST.CDS.2516 | -
Biotin sulfoxide reductase | d-biotin d-sulfoxide + H+ + NADH -> Biotin + H2O + NAD+ | cytoplasm | 1.-.-.- | Klebsiella_aerogenes_G7__.RAST.CDS.4207 | -
Biotin sulfoxide reductase | d-biotin d-sulfoxide + H+ + NADPH -> Biotin + H2O + NADP+ | cytoplasm | 1.-.-.- | Klebsiella_aerogenes_G7__.RAST.CDS.4207 | -
biotin-carboxyl-carrier-protein:carbon-dioxide ligase (ADP-forming) | Holocarboxylase (biotin covalent bound to Lys residue of apoC) + ATP + Bicarbonate -> ADP + Carboxybiotin-carboxyl-carrier protein + H+ + phosphate | cytoplasm | - | Klebsiella_aerogenes_G7__.RAST.CDS.4474 and Klebsiella_aerogenes_G7__.RAST.CDS.4475 and unknown gene and Klebsiella_aerogenes_G7__.RAST.CDS.3797 | -

Genes: Klebsiella_aerogenes_G7__.RAST.CDS.4713, Klebsiella_aerogenes_G7__.RAST.CDS.2517, Klebsiella_aerogenes_G7__.RAST.CDS.2515, Klebsiella_aerogenes_G7__.RAST.CDS.4207, Klebsiella_aerogenes_G7__.RAST.CDS.4474, Klebsiella_aerogenes_G7__.RAST.CDS.4475, Klebsiella_aerogenes_G7__.RAST.CDS.3797, Klebsiella_aerogenes_G7__.RAST.CDS.2516, Klebsiella_aerogenes_G7__.RAST.CDS.2513, Klebsiella_aerogenes_G7__.RAST.CDS.1644

Subsystem: Biotin metabolism